Organism: Rattus norvegicus (translated from human by orthology)
Evidence: text mining, prediction, high-throughput screens or automatic expansion of pathway diagrams; not curated as such by hand

Text-mined or predicted regulation:
Ncoa2 induces transcription of [this gene product] [ExTRI, ReMap, DoRothEA confidence D; PMID 15698540, 16951146]
A0A0G2JSI8 regulates transcription of [this gene product] [HTRIdb, ReMap, DoRothEA confidence D; PMID 20610535]
Kat7 (Histone acetyltransferase KAT7) induces transcription of [this gene product] [ExTRI; PMID 14966289]
Ncoa3 induces transcription of [this gene product] [ExTRI, ReMap, DoRothEA confidence D; PMID 14966289]
Transcription factors without a cited paper, each regulates transcription of [this gene product]: A0A0G2JXN7, A0A8I6AKC1, A0A8I6APA0, A6HB98, A6HC66, A6IHA5, A6IHU9, A6ILF7, A6K0R2, A6K7B1, Arnt, Ascl1, Eomes, Fos, Grhl2, Gtf2b, Mafb, Meis1, Nme2, Otx2, Pax6, Pax8, Pdx1, Pou4f2, Runx3, Satb1, Sox11, Spi1, Terf2, Znf143, Znf750 [ReMap, DoRothEA confidence D]; A0A8I5ZMQ8 [PAZAR, ReMap, DoRothEA confidence B]; B0BMU5 [JASPAR, ReMap, DoRothEA confidence C]; Egr1, Ets1, Gata2, Mitf, Tfap2c [PAZAR, DoRothEA confidence D]; Foxa1 [JASPAR, PAZAR, ReMap, DoRothEA confidence B]; Gata3 [ARACNe-GTEx, PAZAR, DoRothEA confidence D]; Onecut1 [HOCOMOCO, ReMap, DoRothEA confidence C]

Target: Grip1
Identifier: A0A8I6GEA5